Organism: Tsuneonella dongtanensis. Proteins placed by automatic annotation (unreviewed entries).

Sub-pathway: glycine from L-serine
Step 1 of 1: glycine hydroxymethyltransferase (EC 2.1.2.1). Genes: glyA1 (A6F68_02127, A0A1B2AEQ3)
  (6R)-5,10-methylene-5,6,7,8-tetrahydrofolate + glycine + H2O = (6S)-5,6,7,8-tetrahydrofolate + L-serine [RHEA:15481]

Pathway: glycine biosynthesis (amino-acid biosynthesis) in Tsuneonella dongtanensis.
